Phenylpropanoid biosynthesis

Organism: Picea abies
Source: Plant Reactome R-PAB-1119316; GO: phenylpropanoid biosynthetic process (GO:0009699)

Inferred computationally, by protein orthology, from the curated rice pathway; names of forms and residue numbers follow that pathway's proteins.

Part of: Secondary metabolism

Steps, following the curated links (steps without a link are placed after those that make their inputs):

Step 1: 4-coumaroyl-CoA+shikimate+coumaroyl-CoA->4-coumaroylshikimate+coenzyme A
4-coumaroyl-CoA + SKM + coumaroyl-CoA => 4-coumaroylshikimate + CoA-SH
Takes place in: cytosol
Enzyme or catalyst: Homologues of hydroxycinnamoyl-CoA:shikimate/quinate hydroxycinnamoyltransferase (LOC_OS02G39850.1), acyltransferase activity, transferring groups other than amino-acyl groups (EC 2.3.1)
Where:
  SKM = shikimic acid
  4-coumaroylshikimate = 4-coumaroylshikimic acid
  CoA-SH = coenzyme A(4-)
  Homologues of hydroxycinnamoyl-CoA:shikimate/quinate hydroxycinnamoyltransferase (LOC_OS02G39850.1) = any of MA_51326g0010, MA_39636g0010, MA_106573g0010
Leads to: step 2

Step 2: 4-coumaroylshikimate+NADPH+O2->caffeoylshikimate+NADP++H2O
4-coumaroylshikimate + NADPH + H+ + O2 => caffeoylshikimate + NADP+ + H2O
Takes place in: cytosol
Enzyme or catalyst: Homologues of 5-O-(4-coumaroyl)-D-quinate 3'-monooxygenase (LOC_OS05G41440.1), monooxygenase activity
Where:
  Homologues of 5-O-(4-coumaroyl)-D-quinate 3'-monooxygenase (LOC_OS05G41440.1) = any of MA_109548g0010, MA_10237023g0010
Leads to: step 3

Step 3: caffeoylshikimate+coenzyme A->caffeoyl-CoA+shikimate
caffeoylshikimate + CoA-SH => caffeoyl-CoA + SKM
Takes place in: cytosol
Enzyme or catalyst: Homologues of hydroxycinnamoyl-CoA:shikimate/quinate hydroxycinnamoyltransferase (LOC_OS02G39850.1), acyltransferase activity, transferring groups other than amino-acyl groups (EC 2.3.1)

Step 4: 4-coumaroyl-CoA+quinate+coumaroyl-CoA->4-coumaroylquinate+coenzyme A
4-coumaroyl-CoA + quinate + coumaroyl-CoA => 4-coumaroylquinate + CoA-SH
Takes place in: cytosol
Enzyme or catalyst: Homologues of hydroxycinnamoyl-CoA:shikimate/quinate hydroxycinnamoyltransferase (LOC_OS02G39850.1), acyltransferase activity, transferring groups other than amino-acyl groups (EC 2.3.1)
Where:
  quinate = (-)-quinic acid
Leads to: step 5

Step 5: 4-coumaroylquinate+NADPH+O2->caffeoylquinate+NADP++H2O
4-coumaroylquinate + NADPH + H+ + O2 => caffeoylquinate + NADP+ + H2O
Takes place in: cytosol
Enzyme or catalyst: Homologues of 5-O-(4-coumaroyl)-D-quinate 3'-monooxygenase (LOC_OS05G41440.1), monooxygenase activity
Leads to: step 6

Step 6: caffeoylquinate+coenzyme A->caffeoyl-CoA+quinate
caffeoylquinate + CoA-SH => caffeoyl-CoA + quinate
Takes place in: cytosol
Enzyme or catalyst: Homologues of hydroxycinnamoyl-CoA:shikimate/quinate hydroxycinnamoyltransferase (LOC_OS02G39850.1), acyltransferase activity, transferring groups other than amino-acyl groups (EC 2.3.1)

Step 7: 4-coumaroyl-CoA+coumaroyl-CoA+NADPH->coumaraldehyde+NADP++coenzyme A
4-coumaroyl-CoA + coumaroyl-CoA + NADPH + H+ => coumaraldehyde + NADP+ + CoA-SH
Takes place in: cytosol
Enzyme or catalyst: Homologues of cinnamoyl-CoA reductase (LOC_OS08G34280.1), cinnamoyl-CoA reductase (NADP+) activity (EC 1.2.1.44)
Where:
  Homologues of cinnamoyl-CoA reductase (LOC_OS08G34280.1) = any of MA_9446650g0010, MA_166604g0010, MA_137109g0010
Leads to: step 8

Step 8: coumaraldehyde+NADPH->coumaryl-alcohol+NADP+
coumaraldehyde + NADPH + H+ => coumaryl-alcohol + NADP+
Takes place in: cytosol

Step 9: feruloyl-CoA+NADPH->coniferyl aldehyde+NADP++coenzyme A
feruloyl-CoA + NADPH => coniferyl aldehyde + NADP+ + CoA-SH
Takes place in: cytosol
Enzyme or catalyst: Homologues of cinnamoyl-CoA reductase (LOC_OS08G34280.1), cinnamoyl-CoA reductase (NADP+) activity (EC 1.2.1.44)
Where:
  feruloyl-CoA = trans-feruloyl-CoA
Leads to: step 10

Step 10: coniferyl aldehyde+NADPH->coniferyl alcohol+NADP+
coniferyl aldehyde + NADPH + H+ => coniferyl alcohol + NADP+
Takes place in: cytosol
Enzyme or catalyst: Homologues of cinnamyl alcohol dehydrogenase (LOC_OS02G09490.1), cinnamyl-alcohol dehydrogenase activity (EC 1.1.1.195)
Where:
  coniferyl alcohol = coniferol
  Homologues of cinnamyl alcohol dehydrogenase (LOC_OS02G09490.1) = any of MA_104401g0010, MA_52972g0010, MA_3162g0010

Step 11: sinapaldehyde+NADPH->sinapyl-alcohol+NADP+
sinapaldehyde + NADPH + H+ => sinapyl-alcohol + NADP+
Takes place in: cytosol
Enzyme or catalyst: Homologues of cinnamyl alcohol dehydrogenase (LOC_OS02G09490.1), cinnamyl-alcohol dehydrogenase activity (EC 1.1.1.195)
Where:
  sinapaldehyde = (E)-sinapaldehyde

Members (11): MA_10237023g0010, MA_104401g0010, MA_106573g0010, MA_109548g0010, MA_137109g0010, MA_166604g0010, MA_3162g0010, MA_39636g0010, MA_51326g0010, MA_52972g0010, MA_9446650g0010